Organism: Pisum sativum
Source: MapMan bin assignment (PLAZA 5.0)

Genes assigned to this bin (2):
- Psat0s1782g0040
- Psat1g081880

MapMan bin: Protein biosynthesis > ribosome biogenesis > large ribosomal subunit (LSU) > LSU processome > pre-60S ribosomal subunit nuclear assembly > PES-BOP1-WDR12 (PeBoW) complex > component PES
Identifier: 17.1.2.2.1.10.1
Parent bin: Protein biosynthesis > ribosome biogenesis > large ribosomal subunit (LSU) > LSU processome > pre-60S ribosomal subunit nuclear assembly > PES-BOP1-WDR12 (PeBoW) complex
